Organism: Wansuia hejianensis. Proteins placed by automatic annotation (unreviewed entries).

Sub-pathway: protein N(6)-(lipoyl)lysine from lipoate
Step 1 of 2: lipoate--protein ligase (EC 6.3.1.20). Genes: H9Q79_05310 (A0A7G9GFX6), H9Q79_06955 (A0A7G9GGS3)
  L-lysyl-[lipoyl-carrier protein] + (R)-lipoate + ATP = N(6)-[(R)-lipoyl]-L-lysyl-[lipoyl-carrier protein] + AMP + diphosphate + H(+) [RHEA:49288]

Pathway: protein lipoylation via exogenous pathway (protein modification) in Wansuia hejianensis.
